Target: Nt5e
Organism: Rattus norvegicus (translated from human by orthology)
Identifier: F7EWJ6

Regulation collected from pathway and interaction resources:
Fn1 acts on Nt5e [CellTalkDB, Cellinker, EMBRACE, Fantom5, HPRD, Ramilowski2015, connectomeDB2020, iTALK; PMID 10470109, 9361795, 105]
Lama1 acts on Nt5e [CellTalkDB, Cellinker, EMBRACE, Fantom5, HPRD, Ramilowski2015, iTALK; PMID 10470109]
Signalling regulators without a cited paper, each activates Nt5e: A6HC66, Arnt, Lbp [Wang]
Signalling regulators without a cited paper, each inhibits Nt5e: Ecm1 [Wang]
Signalling regulators without a cited paper, each acts on Nt5e: Tnc [EMBRACE, Fantom5, STRING, iTALK]
Sp1 (Transcription factor Sp1) induces transcription of Nt5e [ExTRI, TRRUST, DoRothEA confidence D; PMID 10428853, 22899823]
A0A0G2JSI8 regulates transcription of Nt5e [HTRIdb; PMID 20610535]
A6HC66 induces transcription of Nt5e [ExTRI, RegNetwork, SIGNOR, TFe, TRED, TRRUST, DoRothEA confidence A; PMID 12370277]
A6K6Z2 induces transcription of Nt5e [IntAct; PMID 20072126]
Ctnnb1 induces transcription of Nt5e [TFactS; PMID 15149841]
Foxp3 regulates transcription of Nt5e [HTRIdb; PMID 20554955]
Gfi1 represses transcription of Nt5e [ExTRI, NTNU.Curated; PMID 22406269]
Jun (Transcription factor Jun) induces transcription of Nt5e [ExTRI, NTNU.Curated; PMID 21508335]
Lef1 induces transcription of Nt5e [RegNetwork, TRED, TRRUST, DoRothEA confidence A; PMID 10428853]
Binding partners, no direction known: Nt5e [DIP, HINT; PMID 23142347, 22997138, 31116985, 32212732, 32865411, 33122192, 33399453, 34482286]